Organism: Oryzicola mucosus. Proteins placed by automatic annotation (unreviewed entries).

Other members. Genes: lspA (ICI42_03395, A0A8J6PLI3)

Pathway: lipoprotein biosynthesis (signal peptide cleavage) (protein modification) in Oryzicola mucosus.
